EMBL GEMs Lactobacillus mellis Hon2: Murein Biosynthesis
Organism: Lactobacillus mellis Hon2
3 reactions and 3 genes.
The model file names no subsystems; reactions are grouped by the subsystem or pathway that their identifiers have in BiGG, VMH, KEGG or MetaCyc, so a group may be only a fragment of its pathway.

1. Murein polymerizing transglycosylase
   2 Undecaprenyl-diphospho-N-acetylmuramoyl-(N-acetylglucosamine)-L-ala-D-glu-meso-2,6-diaminopimeloyl-D-ala-D-ala [cytosol] -> 2 H+ [cytosol] + 2 Undecaprenyl diphosphate [cytosol] + Two linked disacharide pentapeptide murein units (uncrosslinked, middle of chain) [periplasm]
   Genes: WP_045922600.1 or WP_045922894.1

2. Murein D,D-carboxypeptidase (murein5p5p) (periplasm), EC 3.4.16.4
   H2O + Two linked disacharide pentapeptide murein units (uncrosslinked, middle of chain) -> D-Alanine + Two linked disacharide pentapeptide and tetrapeptide murein units (uncrosslinked, middle of chain)  (periplasm)
   Genes: WP_084232491.1

3. Murein D,D-carboxypeptidase (murein5p4p) (periplasm), EC 3.4.16.4
   H2O + Two linked disacharide pentapeptide and tetrapeptide murein units (uncrosslinked, middle of chain) -> D-Alanine + Two linked disacharide tetrapeptide murein units (uncrosslinked, middle of chain)  (periplasm)
   Genes: WP_084232491.1

Genes: WP_084232491.1, WP_045922600.1, WP_045922894.1